Organism: Bacteroides reticulotermitis. Proteins placed by automatic annotation (unreviewed entries).

Sub-pathway: L-asparagine from L-aspartate (ammonia route)
Step 1 of 1: aspartate--ammonia ligase (EC 6.3.1.1). Genes: asnA (GGR06_000224, A0A840D0Z4)
  L-aspartate + NH4(+) + ATP = L-asparagine + AMP + diphosphate + H(+) [RHEA:11372]

Pathway: L-asparagine biosynthesis (amino-acid biosynthesis) in Bacteroides reticulotermitis.
